10089 (GEMsforTrophicLevels): Transport reactions (part 19 of 22)
Organism: Mus caroli
4025 reactions and 599 genes.

- D-glucarate [extracellular] <-> D-glucarate [cytosol]. Transport by Glut-5 Transporter into Extracellular Space, encoded by Slc2a5 [MGP_CAROLIEiJ_G0026826]. PMID 23084044.
- 2-hydroxyphenylacetate [cytosol] + H+ [cytosol] <-> H+ [extracellular] + 2-hydroxyphenylacetate [extracellular]. 2-Hydroxyphenylacetate Proton Symport, Cytosol (EC 3.6.3.44), encoded by Slc16a1 [MGP_CAROLIEiJ_G0025463]. PMID 15686408.
- N8-acetylspermidine [cytosol] <-> N8-acetylspermidine [extracellular]. N (8)-Acetylspermidinium Transport, Cytosol, encoded by LOC110283911 [MGP_CAROLIEiJ_G0021049]. PMID 23851697.
- N-methylhistamine [cytosol] <-> N-methylhistamine [extracellular]. Facilitated Diffusion Through Uniport Oct1 into Extracellular Space (EC 3.6.3.44), encoded by Slc22a3 [MGP_CAROLIEiJ_G0021051]. PMID 12883891, 16648665.
- N-methylsalsolinol [cytosol] <-> N-methylsalsolinol [extracellular]. Facilitated Diffusion Through Uniport Oct2 into Extracellular Space, encoded by Slc22a2 [MGP_CAROLIEiJ_G0021050]. PMID 17460754.
- H+ [cytosol] + N-methylsalsolinol [cytosol] <-> H+ [extracellular] + N-methylsalsolinol [extracellular]. Transport by Pmat Transporter into Extracellular Space (EC 3.6.3.44), encoded by MGP_CAROLIEiJ_G0027965. PMID 26376205.
- salsolinol [cytosol] <-> salsolinol [extracellular]. Facilitated Diffusion Through Uniport Oct2 into Extracellular Space (EC 3.6.3.44), encoded by Slc22a2 [MGP_CAROLIEiJ_G0021050]. PMID 17460754.
- H+ [extracellular] + 2-oxobutyrate [extracellular] <-> 2-oxobutyrate [cytosol] + H+ [cytosol]. Transport by Monocarboxylate Transporter-2 into Extracellular Space, encoded by Slc16a7 [MGP_CAROLIEiJ_G0015868]. PMID 9786900.
- 2-oxobutyrate [cytosol] + H+ [cytosol] -> 2-oxobutyrate [mitochondria] + H+ [mitochondria]. HMR_5348, encoded by Slc16a7 [MGP_CAROLIEiJ_G0015868] or Slc16a6 [MGP_CAROLIEiJ_G0017349] or Slc16a5 [MGP_CAROLIEiJ_G0017404] or Slc16a3 [MGP_CAROLIEiJ_G0017549] or MGP_CAROLIEiJ_G0020009 or Slc16a1 [MGP_CAROLIEiJ_G0025463] or Slc16a4 [MGP_CAROLIEiJ_G0025500]. PMID 12107270, 12739169, 12829793, 17245649, 18375207, 8476015, 8557697, 9786900.
- 2-oxobutyrate [mitochondria] + H+ [inner mitochondria] -> 2-oxobutyrate [cytosol] + H+ [mitochondria]. HMR_5349, encoded by Slc16a7 [MGP_CAROLIEiJ_G0015868] or Slc16a6 [MGP_CAROLIEiJ_G0017349] or Slc16a5 [MGP_CAROLIEiJ_G0017404] or Slc16a3 [MGP_CAROLIEiJ_G0017549] or MGP_CAROLIEiJ_G0020009 or Slc16a1 [MGP_CAROLIEiJ_G0025463] or Slc16a4 [MGP_CAROLIEiJ_G0025500]. PMID 17603022, 6240978, 7876265.
- ATP [cytosol] + H2O [cytosol] + protoporphyrin [cytosol] -> ADP [cytosol] + H+ [cytosol] + Pi [cytosol] + protoporphyrin [extracellular]. Transport by ABCg2 into Extracellular Space (EC 3.6.3.44), encoded by LOC110294574 [MGP_CAROLIEiJ_G0027483]. PMID 20705604.
- H+ [cytosol] + tyramine [cytosol] <-> H+ [extracellular] + tyramine [extracellular]. Tyraminium Proton Symport, Cytosol (EC 3.6.3.44), encoded by MGP_CAROLIEiJ_G0027965. PMID 16099839.
- tyramine [cytosol] <-> tyramine [extracellular]. Tyraminium Transport, Cytosol (EC 3.6.3.44), encoded by LOC110283911 [MGP_CAROLIEiJ_G0021049] or Slc22a2 [MGP_CAROLIEiJ_G0021050] or Slc22a3 [MGP_CAROLIEiJ_G0021051]. PMID 16722235.
- H+ [cytosol] + tryptamine [cytosol] <-> H+ [extracellular] + tryptamine [extracellular]. Tryptaminium Transport, Cytosol, encoded by MGP_CAROLIEiJ_G0027965. PMID 16099839, 22396231.
- Na+ [extracellular] + selenomethionine [extracellular] -> Na+ [cytosol] + selenomethionine [cytosol]. Transport in via Sodium Symport into Extracellular Space, encoded by (Slc6a19 [MGP_CAROLIEiJ_G0018707] and Cltrn [MGP_CAROLIEiJ_G0033557]) or (Slc6a19 [MGP_CAROLIEiJ_G0018707] and Ace2 [MGP_CAROLIEiJ_G0033558]) or LOC110304779 [MGP_CAROLIEiJ_G0016349] or MGP_CAROLIEiJ_G0016350 or Slc38a1 [MGP_CAROLIEiJ_G0020206] or Slc38a2 [MGP_CAROLIEiJ_G0020207]. PMID 2723818.
- selenomethionine [extracellular] <-> selenomethionine [cytosol]. Assumed Passive Diffusion into Extracellular Space, no gene assigned.
- 5(S)-HEPE [cytosol] + ATP [cytosol] + H2O [cytosol] -> ADP [cytosol] + H+ [cytosol] + Pi [cytosol] + 5(S)-HEPE [extracellular]. Transport (ATP-Dependent) into Extracellular Space, encoded by Abcc4 [MGP_CAROLIEiJ_G0019594] or Abcc1 [MGP_CAROLIEiJ_G0020480]. PMID 18353444, 23945567.
- 5,15-DiHETE [cytosol] + ATP [cytosol] + H2O [cytosol] -> ADP [cytosol] + H+ [cytosol] + Pi [cytosol] + 5,15-DiHETE [extracellular]. Transport (ATP-Dependent) into Extracellular Space (EC 3.6.3.44), encoded by Abcc4 [MGP_CAROLIEiJ_G0019594] or Abcc1 [MGP_CAROLIEiJ_G0020480]. PMID 18353444, 23945567.
- 15-deoxy-prostaglandin J2 [cytosol] + ATP [cytosol] + H2O [cytosol] -> ADP [cytosol] + H+ [cytosol] + Pi [cytosol] + 15-deoxy-prostaglandin J2 [extracellular]. Transport (ATP-Dependent) into Extracellular Space, encoded by Abcc4 [MGP_CAROLIEiJ_G0019594] or Abcc1 [MGP_CAROLIEiJ_G0020480]. PMID 12835412, 18353444.
- 11-dehydro-thromboxane B2 [cytosol] + ATP [cytosol] + H2O [cytosol] -> ADP [cytosol] + H+ [cytosol] + Pi [cytosol] + 11-dehydro-thromboxane B2 [extracellular]. Transport (ATP-Dependent) into Extracellular Space (EC 3.6.3.44), encoded by Abcc4 [MGP_CAROLIEiJ_G0019594] or Abcc1 [MGP_CAROLIEiJ_G0020480]. PMID 12835412, 18353444.
- quinonoid dihydrobiopterin [extracellular] <-> quinonoid dihydrobiopterin [cytosol]. Transport by Ent1/Ent2 into Extracellular Space, encoded by Slc29a1 [MGP_CAROLIEiJ_G0021649] or Slc29a2 [MGP_CAROLIEiJ_G0022528]. PMID 20956085.
- ATP [cytosol] + H2O [cytosol] + sphingosine-1-phosphate [cytosol] -> ADP [cytosol] + H+ [cytosol] + Pi [cytosol] + sphingosine-1-phosphate [extracellular]. Export Mediated by ATP Binding Cassette (ABC) Transporters (EC 3.6.3.44), encoded by Abcc1 [MGP_CAROLIEiJ_G0020480] or Abca1 [MGP_CAROLIEiJ_G0026027].
- 1,3-diaminopropane [cytosol] <-> 1,3-diaminopropane [extracellular]. Facilitated Diffusion Through Uniport Octs Transporters into Extracellular Space, encoded by LOC110283911 [MGP_CAROLIEiJ_G0021049] or Slc22a2 [MGP_CAROLIEiJ_G0021050] or Slc22a3 [MGP_CAROLIEiJ_G0021051]. PMID 23458604, 21128598.
- 3,4-dihydroxyphenylacetate [cytosol] <-> 3,4-dihydroxyphenylacetate [extracellular]. (3, 4-Dihydroxyphenyl)Acetate (Dopac) Transport, Cytosol, encoded by Slc22a8 [MGP_CAROLIEiJ_G0022644] or Slc22a6 [MGP_CAROLIEiJ_G0022645]. PMID 14737013.
- 3,4-dihydroxymandelate [cytosol] <-> 3,4-dihydroxymandelate [extracellular]. 3, 4-Dihydroxymandelate Transport, Cytosol, encoded by Slc22a8 [MGP_CAROLIEiJ_G0022644] or Slc22a6 [MGP_CAROLIEiJ_G0022645]. PMID 14737013.
- 5-methoxytryptophol [cytosol] <-> 5-methoxytryptophol [extracellular]. 5-Methoxytryptophol Transport, Cytosol, encoded by Slc22a8 [MGP_CAROLIEiJ_G0022644] or Slc22a6 [MGP_CAROLIEiJ_G0022645]. PMID 14737013.
- isobutyrylglycine [mitochondria] -> isobutyrylglycine [cytosol]. Transport of Isobutyrylglycine into Cytosol, no gene assigned. PMID 20836999.
- isobutyrylglycine [cytosol] -> isobutyrylglycine [extracellular]. Transport of Isobutyrylglycine into Extracellular Space (EC 3.1.2.2), no gene assigned. PMID 20836999.
- N-acetyl-L-cysteine [mitochondria] <-> N-acetyl-L-cysteine [cytosol]. Transport of N-Acetyl-L-Cysteine into Cytosol, no gene assigned.
- N-acetyl-L-cysteine [cytosol] <-> N-acetyl-L-cysteine [extracellular]. Transport of N-Acetyl-L-Cysteine into Extracellular Space, no gene assigned.
- 4-coumarate [mitochondria] <-> 4-coumarate [cytosol]. Transport of Trans-4-Coumarate, Mitochondrial, no gene assigned.
- 4-hydroxybenzoate [cytosol] -> 4-hydroxybenzoate [extracellular]. Transport of 4-Hydroxybenzoate, Extracellular Space, no gene assigned.
- succinate semialdehyde [mitochondria] <-> succinate semialdehyde [cytosol]. Transport of Succinic Semialdehyde, Mitochondrial, no gene assigned.
- succinate semialdehyde [cytosol] <-> succinate semialdehyde [extracellular]. Transport of Succinic Semialdehyde, Extracellular Space (EC 3.1.2.2), no gene assigned.
- 15(R)-HEPE [endoplasmic reticulum] + ATP [endoplasmic reticulum] + H2O [endoplasmic reticulum] -> 15(R)-HEPE [cytosol] + ADP [endoplasmic reticulum] + H+ [endoplasmic reticulum] + Pi [endoplasmic reticulum]. Transport of 15(R)-HEPE, Endoplasmatic Reticulum, Active Transport, no gene assigned. PMID 24653705, 9831619, 5555776, 23104810.
- 15(R)-HEPE [cytosol] + ATP [cytosol] + H2O [cytosol] -> ADP [cytosol] + H+ [cytosol] + Pi [cytosol] + 15(R)-HEPE [extracellular]. Transport of 15(R)-HEPE, Extracellular Space, Active Transport (EC 3.1.2.2), no gene assigned. PMID 24653705, 9831619, 5555776, 23104810.
- ecgonine-methyl ester [endoplasmic reticulum] <-> ecgonine-methyl ester [cytosol]. Transport of Succinic Semialdehyde, Mitochondrial, no gene assigned.
- ecgonine-methyl ester [cytosol] <-> ecgonine-methyl ester [extracellular]. Transport of Succinic Semialdehyde, Extracellular Space, no gene assigned.
- 12-hydroxy-arachidonate [endoplasmic reticulum] + ATP [endoplasmic reticulum] + H2O [endoplasmic reticulum] -> ADP [endoplasmic reticulum] + H+ [endoplasmic reticulum] + Pi [endoplasmic reticulum] + 12-hydroxy-arachidonate [cytosol]. Transport of 12 Hydroxy Arachidonic Acid, Endoplasmatic Reticulum, Active Transport, no gene assigned. PMID 9831619, 5555776, 23104810.
- ATP [cytosol] + H2O [cytosol] + 12-hydroxy-arachidonate [cytosol] -> ADP [cytosol] + H+ [cytosol] + Pi [cytosol] + 12-hydroxy-arachidonate [extracellular]. Transport of 12 Hydroxy Arachidonic Acid, Extracellular Space, Active Transport, no gene assigned. PMID 9831619, 5555776, 23104810.
- 18-hydroxy-arachidonate [endoplasmic reticulum] + ATP [endoplasmic reticulum] + H2O [endoplasmic reticulum] -> ADP [endoplasmic reticulum] + H+ [endoplasmic reticulum] + Pi [endoplasmic reticulum] + 18-hydroxy-arachidonate [cytosol]. Transport of 18 Hydroxy Arachidonic Acid, Endoplasmatic Reticulum, Active Transport, no gene assigned. PMID 9831619, 5555776, 23104810.
- ATP [cytosol] + H2O [cytosol] + 18-hydroxy-arachidonate [cytosol] -> ADP [cytosol] + H+ [cytosol] + Pi [cytosol] + 18-hydroxy-arachidonate [extracellular]. Transport of 18 Hydroxy Arachidonic Acid, Extracellular Space, Active Transport, no gene assigned. PMID 9831619, 5555776, 23104810.
- squalene [endoplasmic reticulum] -> squalene [cytosol]. Transport of Squalene, Endoplasmatic Reticulum, within Chylomicron, no gene assigned. PMID 10998465.
- squalene [cytosol] -> squalene [extracellular]. Transport of Squalene, Extracellular Space, within Chylomicron, no gene assigned. PMID 10998465.
- 5-guanidino-2-oxopentanoate [peroxisome] <-> 5-guanidino-2-oxopentanoate [cytosol]. Transport of 5-Guanidino-2-Oxopentanoic Acid, Peroxisomal, no gene assigned.
- 5-guanidino-2-oxopentanoate [cytosol] <-> 5-guanidino-2-oxopentanoate [extracellular]. Transport of 5-Guanidino-2-Oxopentanoic Acid, Extracellular, no gene assigned.
- ATP [cytosol] + dehydroepiandrosterone [cytosol] + H2O [cytosol] -> ADP [cytosol] + H+ [cytosol] + Pi [cytosol] + dehydroepiandrosterone [extracellular]. Transport of 3Beta-Hydroxyandrost-5-En-17-One, no gene assigned. PMID 15448171.
- 16alpha-hydroxydehydroepiandrosterone [endoplasmic reticulum] + ATP [cytosol] + H2O [cytosol] -> ADP [cytosol] + H+ [cytosol] + Pi [cytosol] + 16alpha-hydroxydehydroepiandrosterone [cytosol]. Transport of 16Alpha-Hydroxydehydroepiandrosterone, Endoplasmatic Reticulum, no gene assigned. PMID 15290871.
- ATP [cytosol] + H2O [cytosol] + 16alpha-hydroxydehydroepiandrosterone [cytosol] -> ADP [cytosol] + H+ [cytosol] + Pi [cytosol] + 16alpha-hydroxydehydroepiandrosterone [extracellular]. Transport of 16Alpha-Hydroxydehydroepiandrosterone, Extracellular, encoded by LOC110295101 [MGP_CAROLIEiJ_G0026959] or MGP_CAROLIEiJ_G0026960. PMID 15290871.
- 5alpha-androstane-3,17-dione [endoplasmic reticulum] + ATP [cytosol] + H2O [cytosol] -> 5alpha-androstane-3,17-dione [cytosol] + ADP [cytosol] + H+ [cytosol] + Pi [cytosol]. Transport of 5Alpha-Androstane-3, 17-Dione, Endoplasmatic Reticulum, no gene assigned. PMID 15290871.
- 5alpha-androstane-3,17-dione [cytosol] + ATP [cytosol] + H2O [cytosol] -> ADP [cytosol] + H+ [cytosol] + Pi [cytosol] + 5alpha-androstane-3,17-dione [extracellular]. Transport of 5Alpha-Androstane-3, 17-Dione, Extracellular, encoded by LOC110295101 [MGP_CAROLIEiJ_G0026959] or MGP_CAROLIEiJ_G0026960. PMID 15290871.
- ATP [cytosol] + estrone [cytosol] + H2O [cytosol] -> ADP [cytosol] + H+ [cytosol] + Pi [cytosol] + estrone [extracellular]. Transport of Estrone, Extracellular, no gene assigned. PMID 15290871, 11105986.
- 2-hydroxyestrone [cytosol] + ATP [cytosol] + H2O [cytosol] -> ADP [cytosol] + H+ [cytosol] + Pi [cytosol] + 2-hydroxyestrone [extracellular]. Transport of 2-Hydroxyestrone, Extracellular, no gene assigned. PMID 15290871, 11105986.
- cholesterol-ester-palm [endoplasmic reticulum] -> cholesterol-ester-palm [cytosol]. Transport of Cholesterol-Ester-Palm, Endoplasmatic Reticulum, within Lipoproteins, no gene assigned. PMID 10998465.
- cholesterol-ester-palm [cytosol] -> cholesterol-ester-palm [extracellular]. Transport of Cholesterol-Ester-Palm, Extracellular Space, within Lipoproteins, no gene assigned. PMID 10998465.
- 24-hydroxycholesterol [endoplasmic reticulum] -> 24-hydroxycholesterol [cytosol]. Transport of (24S)-24-Hydroxycholesterol, Endoplasmatic Reticulum, within Lipoproteins, no gene assigned. PMID 10998465.
- 24-hydroxycholesterol [cytosol] -> 24-hydroxycholesterol [extracellular]. Transport of (24S)-24-Hydroxycholesterol, Extracellular Space, within Lipoproteins, no gene assigned. PMID 10998465.
- 25-hydroxycholesterol [endoplasmic reticulum] -> 25-hydroxycholesterol [cytosol]. Transport of 25-Hydroxycholesterol, Endoplasmatic Reticulum, within Lipoproteins, no gene assigned. PMID 10998465.
- 25-hydroxycholesterol [cytosol] -> 25-hydroxycholesterol [extracellular]. Transport of 25-Hydroxycholesterol, Extracellular Space, within Lipoproteins, no gene assigned. PMID 10998465.
- desmosterol [endoplasmic reticulum] -> desmosterol [cytosol]. Transport of Desmosterol, Endoplasmatic Reticulum, within Lipoproteins, no gene assigned. PMID 10998465.
- desmosterol [cytosol] -> desmosterol [extracellular]. Transport of Desmosterol, Extracellular Space, within Lipoproteins, no gene assigned. PMID 10998465.
- 3-iodo-L-tyrosine [cytosol] + Na+ [extracellular] <-> Na+ [cytosol] + 3-iodo-L-tyrosine [extracellular]. Transport of 3-Iodo-L-Tyrosine, no gene assigned.
- 3,5-diiodo-L-tyrosine [cytosol] + Na+ [extracellular] <-> Na+ [cytosol] + 3,5-diiodo-L-tyrosine [extracellular]. Transport of 3, 5-Diiodo-L-Tyrosine, no gene assigned.
- 13-cis-retinoate [cytosol] <-> 13-cis-retinoate [extracellular]. Transport of 13-Cis-Retinoate, no gene assigned.
- 9-cis-retinoate [cytosol] <-> 9-cis-retinoate [extracellular]. Transport of 9-Cis-Retinoate, no gene assigned.
- 2,5-dihydroxybenzoate [cytosol] <-> 2,5-dihydroxybenzoate [extracellular]. 2, 5-Dihydroxybenzoate Diffusion, Cytosol, no gene assigned.
- formyl-N-acetyl-5-methoxykynurenamine [cytosol] <-> formyl-N-acetyl-5-methoxykynurenamine [extracellular]. Formyl-N-Acetyl-5-Methoxykynurenamine Diffusion, Cytosol, no gene assigned.
- peroxynitrite [cytosol] <-> peroxynitrite [extracellular]. Peroxynitrite Diffusion, Cytosol, no gene assigned. PMID 19267456.
- homocysteine-thiolactone [cytosol] <-> homocysteine-thiolactone [extracellular]. Transport of HomocysteineThiolactone, no gene assigned. PMID 22406444.
- ATP [cytosol] + gamma-glutamyl-cysteine [cytosol] + H2O [cytosol] -> ADP [cytosol] + H+ [cytosol] + Pi [cytosol] + gamma-glutamyl-cysteine [extracellular]. Transport (ATP-Dependent) into Extracellular Space, no gene assigned. PMID 12897433.
- melatonin [cytosol] -> melatonin [extracellular]. Melatonin Diffusion, Cytosol, no gene assigned. PMID 15649735.
- 6-hydroxymelatonin [cytosol] -> 6-hydroxymelatonin [extracellular]. 6-Hydroxymelatonin Diffusion, Cytosol, no gene assigned.
- picolinic acid [cytosol] <-> picolinic acid [extracellular]. Assumed Passive Diffusion into Extracellular Space, no gene assigned.
- uroporphyrin I [cytosol] <-> uroporphyrin I [extracellular]. Assumed Passive Diffusion into Extracellular Space, no gene assigned.
- porphobilinogen [cytosol] <-> porphobilinogen [extracellular]. Assumed Passive Diffusion into Extracellular Space, no gene assigned.
- propane-1,2-diol [cytosol] <-> propane-1,2-diol [extracellular]. Assumed Passive Diffusion into Extracellular Space, no gene assigned.
- S-adenosylmethioninamine [cytosol] <-> S-adenosylmethioninamine [extracellular]. Assumed Passive Diffusion into Extracellular Space, no gene assigned. PMID 12031851.
- L-xylulose [cytosol] <-> L-xylulose [extracellular]. Assumed Passive Diffusion into Extracellular Space, no gene assigned.
- D-xylulose [cytosol] <-> D-xylulose [extracellular]. Assumed Passive Diffusion into Extracellular Space, no gene assigned.
- D-gluconic acid [cytosol] <-> D-gluconic acid [extracellular]. Assumed Passive Diffusion into Extracellular Space, no gene assigned.
- malonic-dialdehyde [cytosol] <-> malonic-dialdehyde [extracellular]. Assumed Passive Diffusion into Extracellular Space, no gene assigned. PMID 7132582.
- Methanethiol [cytosol] <-> Methanethiol [extracellular]. Assumed Passive Diffusion into Extracellular Space, no gene assigned.
- imidazole-4-acetate [extracellular] <-> imidazole-4-acetate [cytosol]. Assumed Passive Diffusion into Extracellular Space, no gene assigned.
- sphinganine [extracellular] <-> sphinganine [cytosol]. Passive Diffusion into Extracellular Space, no gene assigned. PMID 16009329, 25133174.
- sphinganine [cytosol] <-> sphinganine [endoplasmic reticulum]. HMR_8737, no gene assigned.
- sphinganine [cytosol] <-> sphinganine [nucleus]. Sphinganine Intracellular Transport, no gene assigned.
- sphinganine [cytosol] <-> sphinganine [Golgi apparatus]. Sphinganine Intracellular Transport, no gene assigned.
- 2-arachidonoylglycerol [cytosol] <-> 2-arachidonoylglycerol [extracellular]. Assumed Passive Diffusion into Extracellular Space, no gene assigned. PMID 16808043, 25817877.
- 12,13-hydroxyoctadec-9(z)-enoate [cytosol] + ATP [cytosol] + H2O [cytosol] -> ADP [cytosol] + H+ [cytosol] + Pi [cytosol] + 12,13-hydroxyoctadec-9(z)-enoate [extracellular]. Transport (ATP-Dependent) into Extracellular Space, no gene assigned. PMID 9831619, 5555776, 23104810.
- 9,10-hydroxyoctadec-12(Z)-enoate [cytosol] + ATP [cytosol] + H2O [cytosol] -> ADP [cytosol] + H+ [cytosol] + Pi [cytosol] + 9,10-hydroxyoctadec-12(Z)-enoate [extracellular]. Transport (ATP-Dependent) into Extracellular Space, no gene assigned. PMID 9831619, 5555776, 23104810.
- fructose-1,6-bisphosphate [cytosol] <-> fructose-1,6-bisphosphate [extracellular]. Transport to Extracellular Space, no gene assigned.
- cocaine [extracellular] <-> cocaine [cytosol]. Transport of Cocaine, no gene assigned.
- cocaine [cytosol] <-> cocaine [endoplasmic reticulum]. Transport of Cocaine, Endoplasmic Reticulum, no gene assigned.
- 5-amino-2-oxopentanoic acid [peroxisome] <-> 5-amino-2-oxopentanoic acid [cytosol]. Transport of 5-Amino-2-Oxopentanoic Acid, Peroxisome, no gene assigned.
- 5-amino-2-oxopentanoic acid [cytosol] <-> 5-amino-2-oxopentanoic acid [extracellular]. Transport of 5-Amino-2-Oxopentanoic Acid, Extracellular, no gene assigned.
- lanosterol [endoplasmic reticulum] -> lanosterol [cytosol]. Transport of Lanosterol, Endoplasmic Reticulum, no gene assigned.
- lanosterol [cytosol] -> lanosterol [extracellular]. Transport of Lanosterol, no gene assigned. PMID 10998465.
- Dopamine 4-O-Sulphate [cytosol] -> Dopamine 4-O-Sulphate [extracellular]. Dopamine 4-0-Sulfate Transport (Diffusion), no gene assigned. PMID 23826355.
- ATP [cytosol] + H2O [cytosol] + Dopamine-4-O-Glucuronide [cytosol] -> ADP [cytosol] + H+ [cytosol] + Pi [cytosol] + Dopamine-4-O-Glucuronide [extracellular]. Dopamine 4-O-Glucuronide Transport (EC 3.6.3.44), encoded by Abcc1 [MGP_CAROLIEiJ_G0020480].
- ATP [cytosol] + H2O [cytosol] + Dopamine-3-O-Glucuronide [cytosol] -> ADP [cytosol] + H+ [cytosol] + Pi [cytosol] + Dopamine-3-O-Glucuronide [extracellular]. Dopamine 3-O-Glucuronide Transport (EC 3.6.3.44), encoded by Abcc1 [MGP_CAROLIEiJ_G0020480]. PMID 8640791.
- 5-S-glutathionyl-L-dopa [cytosol] + ATP [cytosol] + H2O [cytosol] -> ADP [cytosol] + H+ [cytosol] + Pi [cytosol] + 5-S-glutathionyl-L-dopa [extracellular]. Transport of 5-S-Glutathionyl-L-Dopa (EC 3.6.3.44), encoded by Abcc1 [MGP_CAROLIEiJ_G0020480] or Ralbp1 [MGP_CAROLIEiJ_G0021832]. PMID 9164836.
- 5-S-cysteinyldopa [cytosol] <-> 5-S-cysteinyldopa [extracellular]. Transport of 5-S-Cysteinyldopa, no gene assigned.
- ATP [cytosol] + H2O [cytosol] + 4-S-Glutathionyl-5,6-Dihydroxyindoline [cytosol] -> ADP [cytosol] + H+ [cytosol] + Pi [cytosol] + 4-S-Glutathionyl-5,6-Dihydroxyindoline [extracellular]. Transport of 4-S-Glutathionyl-5, 6-Dihydroxyindoline, no gene assigned.
- 5-S-Cysteinyldopamine [cytosol] <-> 5-S-Cysteinyldopamine [extracellular]. Transport of 5-S-Cysteinyldopamine, no gene assigned.
- 5-S-glutathionyl-dopamine [cytosol] + ATP [cytosol] + H2O [cytosol] -> ADP [cytosol] + H+ [cytosol] + Pi [cytosol] + 5-S-glutathionyl-dopamine [extracellular]. Transport of 5-S-Glutathionyl-Dopamine (EC 3.6.3.44), encoded by Abcc1 [MGP_CAROLIEiJ_G0020480] or Ralbp1 [MGP_CAROLIEiJ_G0021832].
- 6,7-dihydroxy-1,2,3,4-tetrahydroisoquinoline [cytosol] <-> 6,7-dihydroxy-1,2,3,4-tetrahydroisoquinoline [extracellular]. Transport of 6, 7-Dihydroxy-1, 2, 3, 4-Tetrahydroisoquinoline, no gene assigned. PMID 8420138.
- 1,2-dehydrosalsolinol [cytosol] <-> 1,2-dehydrosalsolinol [extracellular]. Transport of 6, 7-Dihydroxy-1, 2, 3, 4-Tetrahydroisoquinoline, no gene assigned. PMID 8420138.
- GA1 [extracellular] -> GA1 [lysosome]. Ganglioside Ga1 (Asialo Gm1) Endocytosis, no gene assigned.
- GM1alpha [extracellular] -> GM1alpha [lysosome]. Ganglioside Gm1A Endocytosis, no gene assigned.
- GM2alpha [extracellular] -> GM2alpha [lysosome]. Ganglioside Gm2A Endocytosis, no gene assigned.
- Galactosyl Glucosyl Ceramide [extracellular] -> Galactosyl Glucosyl Ceramide [Golgi apparatus]. Lactosylceramide Endocytosis, no gene assigned.
- Galactosyl Glucosyl Ceramide [extracellular] -> Galactosyl Glucosyl Ceramide [lysosome]. Lactosylceramide Endocytosis, no gene assigned.
- GD3 [extracellular] -> GD3 [Golgi apparatus]. Ganglioside Gd3 Endocytosis, no gene assigned.
- GD3 [extracellular] -> GD3 [lysosome]. Ganglioside Gd3 Endocytosis, no gene assigned.
- GD3 [lysosome] -> GD3 [cytosol]. Transport of Gd3, Lysosomal, no gene assigned.
- GD3 [cytosol] -> GD3 [mitochondria]. Transport of Gd3, Mitochondrial, no gene assigned.
- Ganglioside Gm1 [extracellular] -> Ganglioside Gm1 [Golgi apparatus]. Ganglioside Gm1 Endocytosis, no gene assigned.
- Ganglioside Gm1 [extracellular] -> Ganglioside Gm1 [lysosome]. Ganglioside Gm1 Endocytosis, no gene assigned.
- GM2 [extracellular] -> GM2 [Golgi apparatus]. Ganglioside Gm2 Endocytosis, no gene assigned.
- GM2 [extracellular] -> GM2 [lysosome]. Ganglioside Gm2 Endocytosis, no gene assigned.
- NH4+ [cytosol] <-> NH4+ [endoplasmic reticulum]. Ammonia Er Transport, Diffusion, no gene assigned.
- 19-hydroxytestosterone [cytosol] <-> 19-hydroxytestosterone [endoplasmic reticulum]. Omega Hydroxy Testosterone Transport, no gene assigned.
- UDP-galactose [cytosol] -> UDP-galactose [nucleus]. UDPgalactose Transport (Nuclear), no gene assigned.
- UDP-galactose [cytosol] -> UDP-galactose [endoplasmic reticulum]. UDPgalactose Transport, Endoplasmatic Reticulum, no gene assigned.
- (9Z,12Z,15Z,18Z)-tetracosatetraenoyl-CoA [cytosol] <-> (9Z,12Z,15Z,18Z)-tetracosatetraenoyl-CoA [mitochondria]. Fatty Acid Intracellular Transport, Mitochondrial, no gene assigned.
- (6Z,9Z,12Z,15Z,18Z)-tetracosapentaenoyl-CoA [cytosol] <-> (6Z,9Z,12Z,15Z,18Z)-tetracosapentaenoyl-CoA [mitochondria]. Fatty Acid Intracellular Transport, Mitochondrial, no gene assigned.
- (9Z,12Z,15Z,18Z,21Z)-tetracosapentaenoyl-CoA [cytosol] <-> (9Z,12Z,15Z,18Z,21Z)-tetracosapentaenoyl-CoA [mitochondria]. Fatty Acid Intracellular Transport, Mitochondrial, no gene assigned.
- Phytoceramide [cytosol] -> Phytoceramide [Golgi apparatus]. Phytoceramide Transport, Golgi Apparatus, no gene assigned.
- Phytoceramide [cytosol] -> Phytoceramide [endoplasmic reticulum]. Phytoceramide Transport, Endoplasmatic Reticulum, no gene assigned.
- sphingosine [cytosol] <-> sphingosine [nucleus]. Sphingosine Intracellular Transport, no gene assigned.
- sphingosine [cytosol] <-> sphingosine [Golgi apparatus]. Sphingosine Intracellular Transport, no gene assigned.
- dihydroceramide pool [cytosol] -> dihydroceramide pool [Golgi apparatus]. Dihydroceramide Transport, Golgi Apparatus, no gene assigned.
- dihydroceramide pool [cytosol] -> dihydroceramide pool [endoplasmic reticulum]. Dihydroceramide Transport, Endoplasmatic Reticulum, no gene assigned.
- phytosphingosine [Golgi apparatus] -> phytosphingosine [cytosol]. Phytosphingosine Transport, from Golgi to Cytosol (Flippase?), no gene assigned.
- phytosphingosine [endoplasmic reticulum] -> phytosphingosine [cytosol]. Phytosphingosine Transport, from Er to Cytosol (Flippase?), no gene assigned.
- 3,4-Dihydroxyphenylethanol [extracellular] <-> 3,4-Dihydroxyphenylethanol [cytosol]. Transport of 3, 4-Dihydroxyphenylethanol via Passive Diffusion, no gene assigned.
- D-galactosyl-N-acylsphingosine [cytosol] <-> D-galactosyl-N-acylsphingosine [endoplasmic reticulum]. Galactocerebroside Intracellular Transport, no gene assigned.
- D-galactosyl-N-acylsphingosine [cytosol] <-> D-galactosyl-N-acylsphingosine [nucleus]. Galactocerebroside Intracellular Transport, no gene assigned.
- ceramide pool [cytosol] <-> ceramide pool [nucleus]. Ceramide Transport Protei, no gene assigned.
- GD1a [Golgi apparatus] -> GD1a [cytosol]. Transport of Gd1A, no gene assigned.
- GD1a [cytosol] -> GD1a [nucleus]. Transport of Gd1A, no gene assigned.
- ADP [Golgi apparatus] + ATP [cytosol] -> ADP [cytosol] + ATP [Golgi apparatus]. ADP/ATP Transporter, Golgi, no gene assigned.
- GD1b [cytosol] <-> GD1b [lysosome]. Transport of Gd1B, no gene assigned.
- PAP [lysosome] -> PAP [cytosol]. Adenosine 3', 5'-Bisphosphate Lysosome Transport, no gene assigned.
- ATP [cytosol] + H2O [cytosol] + Cholic acid-24glucuronide, CA-24G [cytosol] -> ADP [cytosol] + H+ [cytosol] + Pi [cytosol] + Cholic acid-24glucuronide, CA-24G [extracellular]. Glucuronidated bile acid excretion (CA-24G), encoded by Abcc3 [MGP_CAROLIEiJ_G0016979] or MGP_CAROLIEiJ_G0022986 or LOC110294574 [MGP_CAROLIEiJ_G0027483]. PMID 10529008, 25210150.
- Cholic acid-24glucuronide, CA-24G [cytosol] <-> Cholic acid-24glucuronide, CA-24G [endoplasmic reticulum]. Glucuronidated Compound Transport (CA-24G), no gene assigned.
- ATP [cytosol] + H2O [cytosol] + Cholic acid 3-sulfate [cytosol] -> ADP [cytosol] + H+ [cytosol] + Pi [cytosol] + Cholic acid 3-sulfate [extracellular]. Cholic acid 3-sulfate ABC bile acid transporter, encoded by Abcc3 [MGP_CAROLIEiJ_G0016979] or Abcc4 [MGP_CAROLIEiJ_G0019594] or MGP_CAROLIEiJ_G0022986 or LOC110294574 [MGP_CAROLIEiJ_G0027483]. PMID 19131563, 25210150.
- ATP [cytosol] + H2O [cytosol] + Chenodeoxycholic acid-24glucuronide, CDCA-24G [cytosol] -> ADP [cytosol] + H+ [cytosol] + Pi [cytosol] + Chenodeoxycholic acid-24glucuronide, CDCA-24G [extracellular]. Glucuronidated bile acid excretion (CDCA-24G), encoded by Abcc3 [MGP_CAROLIEiJ_G0016979] or MGP_CAROLIEiJ_G0022986 or Abcb11 [MGP_CAROLIEiJ_G0023619] or LOC110294574 [MGP_CAROLIEiJ_G0027483]. PMID 10529008, 25210150.
- Chenodeoxycholic acid-24glucuronide, CDCA-24G [cytosol] <-> Chenodeoxycholic acid-24glucuronide, CDCA-24G [endoplasmic reticulum]. Glucuronidated Compound Transport (CDCA-24G), no gene assigned.
- ATP [cytosol] + H2O [cytosol] + Chenodeoxycholic acid-3glucuronide, CDCA-3G [cytosol] -> ADP [cytosol] + H+ [cytosol] + Pi [cytosol] + Chenodeoxycholic acid-3glucuronide, CDCA-3G [extracellular]. Glucuronidated bile acid excretion (CDCA-3G), encoded by Abcc3 [MGP_CAROLIEiJ_G0016979] or MGP_CAROLIEiJ_G0022986 or Abcb11 [MGP_CAROLIEiJ_G0023619] or LOC110294574 [MGP_CAROLIEiJ_G0027483]. PMID 10529008, 25210150.
- Chenodeoxycholic acid-3glucuronide, CDCA-3G [cytosol] <-> Chenodeoxycholic acid-3glucuronide, CDCA-3G [endoplasmic reticulum]. Glucuronidated Compound Transport (CDCA-3G), no gene assigned.
- ATP [cytosol] + H2O [cytosol] + Deoxycholic acid-24glucuronide, CDA-24G [cytosol] -> ADP [cytosol] + H+ [cytosol] + Pi [cytosol] + Deoxycholic acid-24glucuronide, CDA-24G [extracellular]. Glucuronidated bile acid excretion (DCA-24g), encoded by Abcc3 [MGP_CAROLIEiJ_G0016979] or MGP_CAROLIEiJ_G0022986 or Abcb11 [MGP_CAROLIEiJ_G0023619] or LOC110294574 [MGP_CAROLIEiJ_G0027483]. PMID 10529008, 25210150.
- Deoxycholic acid-24glucuronide, CDA-24G [cytosol] <-> Deoxycholic acid-24glucuronide, CDA-24G [endoplasmic reticulum]. Glucuronidated Compound Transport (DCA-24g), no gene assigned.
- ATP [cytosol] + H2O [cytosol] + Deoxycholic acid-3glucuronide, CDA-3G [cytosol] -> ADP [cytosol] + H+ [cytosol] + Pi [cytosol] + Deoxycholic acid-3glucuronide, CDA-3G [extracellular]. Glucuronidated bile acid excretion (DCA-3G), encoded by Abcc3 [MGP_CAROLIEiJ_G0016979] or MGP_CAROLIEiJ_G0022986 or Abcb11 [MGP_CAROLIEiJ_G0023619] or LOC110294574 [MGP_CAROLIEiJ_G0027483]. PMID 10529008, 25210150.
- Deoxycholic acid-3glucuronide, CDA-3G [cytosol] <-> Deoxycholic acid-3glucuronide, CDA-3G [endoplasmic reticulum]. Glucuronidated Compound Transport (DCA-3G), no gene assigned.
- ATP [cytosol] + H2O [cytosol] + Deoxycholic acid 3-sulfate [cytosol] -> ADP [cytosol] + H+ [cytosol] + Pi [cytosol] + Deoxycholic acid 3-sulfate [extracellular]. Deoxycholic acid 3-sulfate ABC bile acid transporter, encoded by Abcc3 [MGP_CAROLIEiJ_G0016979] or Abcc4 [MGP_CAROLIEiJ_G0019594] or MGP_CAROLIEiJ_G0022986 or LOC110294574 [MGP_CAROLIEiJ_G0027483]. PMID 19131563, 25210150.
- ATP [cytosol] + H2O [cytosol] + Glycocholic acid 3-sulfate [cytosol] -> ADP [cytosol] + H+ [cytosol] + Pi [cytosol] + Glycocholic acid 3-sulfate [extracellular]. Glycocholic acid 3-sulfate ABC bile acid transporter, encoded by Abcc3 [MGP_CAROLIEiJ_G0016979] or Abcc4 [MGP_CAROLIEiJ_G0019594] or MGP_CAROLIEiJ_G0022986 or LOC110294574 [MGP_CAROLIEiJ_G0027483]. PMID 19131563, 25210150.
- ATP [cytosol] + H2O [cytosol] + Glycochenodeoxycholic acid 3-sulfate [cytosol] -> ADP [cytosol] + H+ [cytosol] + Pi [cytosol] + Glycochenodeoxycholic acid 3-sulfate [extracellular]. Glycochenodeoxycholic acid 3-sulfate ABC bile acid transporter, encoded by Abcc3 [MGP_CAROLIEiJ_G0016979] or Abcc4 [MGP_CAROLIEiJ_G0019594] or MGP_CAROLIEiJ_G0022986 or LOC110294574 [MGP_CAROLIEiJ_G0027483]. PMID 19131563, 25210150.
- ATP [cytosol] + H2O [cytosol] + Glycodeoxycholic acid 3-sulfate [cytosol] -> ADP [cytosol] + H+ [cytosol] + Pi [cytosol] + Glycodeoxycholic acid 3-sulfate [extracellular]. Glycodeoxycholic acid 3-sulfate ABC bile acid transporter, encoded by Abcc3 [MGP_CAROLIEiJ_G0016979] or Abcc4 [MGP_CAROLIEiJ_G0019594] or MGP_CAROLIEiJ_G0022986 or LOC110294574 [MGP_CAROLIEiJ_G0027483]. PMID 19131563, 25210150.
- ATP [cytosol] + H2O [cytosol] + Glycoursodeoxycholic acid 3-sulfate [cytosol] -> ADP [cytosol] + H+ [cytosol] + Pi [cytosol] + Glycoursodeoxycholic acid 3-sulfate [extracellular]. Glycoursodeoxycholic acid 3-sulfate ABC bile acid transporter, encoded by Abcc3 [MGP_CAROLIEiJ_G0016979] or Abcc4 [MGP_CAROLIEiJ_G0019594] or MGP_CAROLIEiJ_G0022986 or LOC110294574 [MGP_CAROLIEiJ_G0027483]. PMID 19131563, 25210150.
- ATP [cytosol] + H2O [cytosol] + Hyocholic acid-24glucuronide, HCA-24G [cytosol] -> ADP [cytosol] + H+ [cytosol] + Pi [cytosol] + Hyocholic acid-24glucuronide, HCA-24G [extracellular]. Glucuronidated bile acid excretion (HCA-24G), encoded by Abcc3 [MGP_CAROLIEiJ_G0016979] or MGP_CAROLIEiJ_G0022986 or Abcb11 [MGP_CAROLIEiJ_G0023619] or LOC110294574 [MGP_CAROLIEiJ_G0027483]. PMID 10529008, 25210150.
- Hyocholic acid-24glucuronide, HCA-24G [cytosol] <-> Hyocholic acid-24glucuronide, HCA-24G [endoplasmic reticulum]. Glucuronidated Compound Transport (HCA-24G), no gene assigned.
- ATP [cytosol] + H2O [cytosol] + Hyocholic acid-6glucuronide, HCA-6G [cytosol] -> ADP [cytosol] + H+ [cytosol] + Pi [cytosol] + Hyocholic acid-6glucuronide, HCA-6G [extracellular]. Glucuronidated bile acid excretion (HCA-6G), encoded by Abcc3 [MGP_CAROLIEiJ_G0016979] or MGP_CAROLIEiJ_G0022986 or Abcb11 [MGP_CAROLIEiJ_G0023619] or LOC110294574 [MGP_CAROLIEiJ_G0027483]. PMID 10529008, 25210150.
- Hyocholic acid-6glucuronide, HCA-6G [cytosol] <-> Hyocholic acid-6glucuronide, HCA-6G [endoplasmic reticulum]. Glucuronidated Compound Transport (HCA-6G), no gene assigned.
- ATP [cytosol] + H2O [cytosol] + Hyodeoxycholic acid-24glucuronide, HDCA-24G [cytosol] -> ADP [cytosol] + H+ [cytosol] + Pi [cytosol] + Hyodeoxycholic acid-24glucuronide, HDCA-24G [extracellular]. Glucuronidated bile acid excretion (HDCA-24G), encoded by Abcc3 [MGP_CAROLIEiJ_G0016979] or MGP_CAROLIEiJ_G0022986 or Abcb11 [MGP_CAROLIEiJ_G0023619] or LOC110294574 [MGP_CAROLIEiJ_G0027483]. PMID 10529008, 25210150.
- Hyodeoxycholic acid-24glucuronide, HDCA-24G [cytosol] <-> Hyodeoxycholic acid-24glucuronide, HDCA-24G [endoplasmic reticulum]. Glucuronidated Compound Transport (HDCA-24G), no gene assigned.
- ATP [cytosol] + H2O [cytosol] + Hyodeoxycholic acid-6glucuronide, HDCA-6G [cytosol] -> ADP [cytosol] + H+ [cytosol] + Pi [cytosol] + Hyodeoxycholic acid-6glucuronide, HDCA-6G [extracellular]. Glucuronidated bile acid excretion (HDCA-6G), encoded by Abcc3 [MGP_CAROLIEiJ_G0016979] or MGP_CAROLIEiJ_G0022986 or Abcb11 [MGP_CAROLIEiJ_G0023619] or LOC110294574 [MGP_CAROLIEiJ_G0027483]. PMID 10529008, 25210150.
- Hyodeoxycholic acid-6glucuronide, HDCA-6G [cytosol] <-> Hyodeoxycholic acid-6glucuronide, HDCA-6G [endoplasmic reticulum]. Glucuronidated Compound Transport (HDCA-6G), no gene assigned.
- ATP [cytosol] + H2O [cytosol] + Lithocholic acid-24glucuronide, CDCA-24G [cytosol] -> ADP [cytosol] + H+ [cytosol] + Pi [cytosol] + Lithocholic acid-24glucuronide, CDCA-24G [extracellular]. Glucuronidated bile acid excretion (LCA-24G), encoded by Abcc3 [MGP_CAROLIEiJ_G0016979] or MGP_CAROLIEiJ_G0022986 or Abcb11 [MGP_CAROLIEiJ_G0023619] or LOC110294574 [MGP_CAROLIEiJ_G0027483]. PMID 10529008, 25210150.
- Lithocholic acid-24glucuronide, CDCA-24G [cytosol] <-> Lithocholic acid-24glucuronide, CDCA-24G [endoplasmic reticulum]. Glucuronidated Compound Transport (LCA-24G), no gene assigned.
- ATP [cytosol] + H2O [cytosol] + Lithocholic acid-3glucuronide, CDCA-3G [cytosol] -> ADP [cytosol] + H+ [cytosol] + Pi [cytosol] + Lithocholic acid-3glucuronide, CDCA-3G [extracellular]. Glucuronidated bile acid excretion (LCA-3G), encoded by Abcc3 [MGP_CAROLIEiJ_G0016979] or MGP_CAROLIEiJ_G0022986 or Abcb11 [MGP_CAROLIEiJ_G0023619] or LOC110294574 [MGP_CAROLIEiJ_G0027483]. PMID 10529008, 25210150.
- Lithocholic acid-3glucuronide, CDCA-3G [cytosol] <-> Lithocholic acid-3glucuronide, CDCA-3G [endoplasmic reticulum]. Glucuronidated Compound Transport (LCA-3G), no gene assigned.
- ATP [cytosol] + H2O [cytosol] + Lithocholic acid 3-sulfate [cytosol] -> ADP [cytosol] + H+ [cytosol] + Pi [cytosol] + Lithocholic acid 3-sulfate [extracellular]. Lithocholic acid 3-sulfate ABC bile acid transporter, encoded by Abcc3 [MGP_CAROLIEiJ_G0016979] or Abcc4 [MGP_CAROLIEiJ_G0019594] or MGP_CAROLIEiJ_G0022986 or LOC110294574 [MGP_CAROLIEiJ_G0027483]. PMID 19131563, 25210150.
- hyodeoxycholate [cytosol] <-> hyodeoxycholate [endoplasmic reticulum]. Bile salt transport (hyodeoxycholic acid), no gene assigned. PMID 15975683.
- ATP [cytosol] + H2O [cytosol] + Taurocholic acid 3-sulfate [cytosol] -> ADP [cytosol] + H+ [cytosol] + Pi [cytosol] + Taurocholic acid 3-sulfate [extracellular]. Taurocholic acid 3-sulfate ABC bile acid transporter, encoded by Abcc3 [MGP_CAROLIEiJ_G0016979] or Abcc4 [MGP_CAROLIEiJ_G0019594] or MGP_CAROLIEiJ_G0022986 or LOC110294574 [MGP_CAROLIEiJ_G0027483]. PMID 19131563, 25210150.
- ATP [cytosol] + H2O [cytosol] + Taurochenodeoxycholic acid 3-sulfate [cytosol] -> ADP [cytosol] + H+ [cytosol] + Pi [cytosol] + Taurochenodeoxycholic acid 3-sulfate [extracellular]. Taurochenodeoxycholic acid 3-sulfate ABC bile acid transporter, encoded by Abcc3 [MGP_CAROLIEiJ_G0016979] or Abcc4 [MGP_CAROLIEiJ_G0019594] or MGP_CAROLIEiJ_G0022986 or LOC110294574 [MGP_CAROLIEiJ_G0027483]. PMID 19131563, 25210150.
- ATP [cytosol] + H2O [cytosol] + Taurodeoxycholic acid 3-sulfate [cytosol] -> ADP [cytosol] + H+ [cytosol] + Pi [cytosol] + Taurodeoxycholic acid 3-sulfate [extracellular]. Taurodeoxycholic acid 3-sulfate ABC bile acid transporter, encoded by Abcc3 [MGP_CAROLIEiJ_G0016979] or Abcc4 [MGP_CAROLIEiJ_G0019594] or MGP_CAROLIEiJ_G0022986 or LOC110294574 [MGP_CAROLIEiJ_G0027483]. PMID 19131563, 25210150.
- ATP [cytosol] + H2O [cytosol] + Tauroursodeoxycholic acid 3-sulfate [cytosol] -> ADP [cytosol] + H+ [cytosol] + Pi [cytosol] + Tauroursodeoxycholic acid 3-sulfate [extracellular]. Tauroursodeoxycholic acid 3-sulfate ABC bile acid transporter, encoded by Abcc3 [MGP_CAROLIEiJ_G0016979] or Abcc4 [MGP_CAROLIEiJ_G0019594] or MGP_CAROLIEiJ_G0022986 or LOC110294574 [MGP_CAROLIEiJ_G0027483]. PMID 19131563, 25210150.
- ATP [cytosol] + H2O [cytosol] + Ursodeoxycholic acid 3-sulfate [cytosol] -> ADP [cytosol] + H+ [cytosol] + Pi [cytosol] + Ursodeoxycholic acid 3-sulfate [extracellular]. Ursodeoxycholic acid 3-sulfate ABC bile acid transporter, encoded by Abcc3 [MGP_CAROLIEiJ_G0016979] or Abcc4 [MGP_CAROLIEiJ_G0019594] or MGP_CAROLIEiJ_G0022986 or LOC110294574 [MGP_CAROLIEiJ_G0027483]. PMID 19131563, 25210150.